Pathway: Tryptophan metabolism - Dechloromonas aquae
KEGG pathway daj00380
Organism: Dechloromonas aquae (Prokaryotes > Bacteria > Betaproteobacteria > Dechloromonas)
The steps and any description are KEGG's general ones. This genome's genes are matched to them by orthology.
Only part of this genome's gene assignments is listed here.
Class: Metabolism > Amino acid metabolism

Reactions
- 3-Hydroxyanthranilate => Cinnavalininate. 2 3-Hydroxyanthranilate + 4 Oxygen <=> Cinnavalininate + 2 Superoxide + 2 Hydrogen peroxide + 2 H+ (R02670, EC 1.11.1.6). Catalysed by catalase: VX159_02610.
- 2-Oxoadipate => Glutaryl-CoA. 2-Oxoadipate + CoA + NAD+ <=> Glutaryl-CoA + CO2 + NADH + H+ (R01933, EC 1.2.1.-). Catalysed by dihydrolipoyl dehydrogenase: lpdA (VX159_01140), lpdA (VX159_10470); 2-oxoglutarate dehydrogenase E2 component (dihydrolipoamide succinyltransferase): odhB (VX159_10475).
- Crotonoyl-CoA => (S)-3-Hydroxybutanoyl-CoA. (S)-3-Hydroxybutanoyl-CoA <=> Crotonoyl-CoA + H2O (R03026, EC 4.2.1.17). Catalysed by 3-hydroxyacyl-CoA dehydrogenase / enoyl-CoA hydratase / 3-hydroxybutyryl-CoA epimerase: VX159_05765.
- (S)-3-Hydroxybutanoyl-CoA => Acetoacetyl-CoA. (S)-3-Hydroxybutanoyl-CoA + NAD+ <=> Acetoacetyl-CoA + NADH + H+ (R01975, EC 1.1.1.35). Catalysed by 3-hydroxyacyl-CoA dehydrogenase / enoyl-CoA hydratase / 3-hydroxybutyryl-CoA epimerase: VX159_05765.
